Galactose metabolism in Rhodovulum adriaticum

Class: Carbohydrate metabolism. Proteins placed by automatic annotation (unreviewed entries).

Member: UDP-glucose 4-epimerase (EC 5.1.3.2). Genes: EV656_12212 (A0A4R2NGA5), EV656_101261 (A0A4R2P138)
  UDP-alpha-D-glucose = UDP-alpha-D-galactose [RHEA:22168]
